GMP biosynthesis via salvage pathway in Biostraticola tofi

Class: Purine metabolism. Proteins placed by automatic annotation (unreviewed entries).

Sub-pathway: GMP from guanine
Step 1 of 1: hypoxanthine phosphoribosyltransferase (EC 2.4.2.8); xanthine phosphoribosyltransferase (EC 2.4.2.22). Genes: gpt (EDC52_11617, A0A4R3YH75)
  GMP + diphosphate = guanine + 5-phospho-alpha-D-ribose 1-diphosphate [RHEA:25424]
  IMP + diphosphate = hypoxanthine + 5-phospho-alpha-D-ribose 1-diphosphate [RHEA:17973]
  XMP + diphosphate = xanthine + 5-phospho-alpha-D-ribose 1-diphosphate [RHEA:10800]

Not placed at a step:
Member: inosine kinase (EC 2.7.1.73). Genes: gsk (EDC52_107183, A0A4R3YPW9)
  inosine + ATP = IMP + ADP + H(+) [RHEA:21140]
  guanosine + ATP = GMP + ADP + H(+) [RHEA:27710]
